Pathway: procainamide pharmacodynamics pathway
Species: Sus scrofa
Database: Rat Genome Database Pathway Ontology annotations
Description: The pathway of procainamide-target interaction and of the biochemical or physiological responses to drug. The drug is a class Ia antiarrhythmic drug that can also elicit serious cytotoxic effects.  Genetic variations can cause differences in the response of the organism to the drug.
Identifier: PW:0001860
Parent terms: is a procainamide drug pathway
Evidence codes: ISO sequence orthology

Genes annotated directly: ISO from SMPDB (60):
PRKAR1A, KCNIP2, KCNE1, TNNC2, SLC8A1, TNNT1, TNNI2, CHRM2, KCNE2, ADRB1, ATP2A2, KCNK1, SCN5A, KCNJ2, DLG1, ATP1A2, SNTB1, CACNB1, PLN, ATP1B3, KCNA5, CACNA1C, KCNJ11, TNNT3, CACNA1G,
HCN4, PLCB1, MYLK, TNNT2, TNNC1, CACNA2D2, TNNI1, ATP1A4, PRKACA, KCNJ8, TNNI3, ATP1A3, ATP1B1, TPM2, AGTR1, KCNJ5, CACNA1H, KCNQ1, ATP1B4, ABCC8, SNTB2, FXYD2, KCNJ3, ITPR1, KCNJ4,
ATP1B2, ALG10, KCNH2, ABCC9, KCND3, CALM1, TPM1, SNTA1, RYR2, ATP1A1
